Organism: Cucumis sativus L.
Source: MapMan bin assignment (PLAZA 5.0)

Genes assigned to this bin (1):
- CsaV3_4G009740

MapMan bin: Protein biosynthesis > organelle machinery > mitochondrial ribosome > small ribosomal subunit proteome > component mtRPS17
Identifier: 17.7.1.2.15
Parent bin: Protein biosynthesis > organelle machinery > mitochondrial ribosome > small ribosomal subunit proteome
